Pathway: Nitrogen metabolism - Marinobacter adhaerens
KEGG pathway mad00910
Organism: Marinobacter adhaerens (Prokaryotes > Bacteria > other Gammaproteobacteria > Marinobacter)
The steps and any description are KEGG's general ones. This genome's genes are matched to them by orthology.
Class: Metabolism > Energy metabolism

The biological process of the nitrogen cycle is a complex interplay among different microorganisms catalyzing different reactions, where nitrogen is found in various oxidation states ranging from +5 in nitrate to -3 in ammonia. The core nitrogen cycle involves four reduction pathways and two oxidation pathways. Nitrogen fixation is the process of reducing atmospheric molecular nitrogen to ammonia, a biologically useful reduced form incorporated into amino acids and other vital compounds. The ability of fixing atmospheric nitrogen by the nitrogenase enzyme complex is present in restricted prokaryotes (diazotrophs). The other reduction pathways are assimilatory nitrate reduction and dissimilatory nitrate reduction both for conversion to ammonia, and denitrification. Denitrification is a respiration in which nitrate or nitrite is reduced as a terminal electron acceptor under low oxygen or anoxic conditions, producing gaseous nitrogen compounds (N2, NO and N2O) to the atmosphere. The two oxidation pathways are nitrification and anaerobic ammonium oxidation (anammox). Nitrification is the oxidation of ammonia (NH3) with oxygen into nitrite followed by the oxidation of nitrite into nitrate. The first step is performed by ammonia-oxidizing microorganisms (e.g., Nitrosomonas and Nitrosococcus) and the second step by nitrite-oxidizing microorganisms (e.g., Nitrobacter). Anammox is a biochemical process of oxidizing ammonium (NH4+) into dinitrogen gas (N2) using nitrite as an electron acceptor. It occurs in the anammoxosome, a membrane bound compartment inside the cytoplasm, of anammox bacteria (e.g., Planctomycetes).

## Reactions
Nitrite => Ammonia. Ammonia + 3 NAD+ + 2 H2O <=> Nitrite + 3 NADH + 3 H+ (R00787, EC 1.7.1.15). Catalysed by nitrite reductase (NADH) large subunit: HP15_3880; nitrite reductase (NADH) small subunit: HP15_3879.
Carbamoyl phosphate => Carbamate. ATP + Carbamate <=> ADP + Carbamoyl phosphate (R01395, EC 2.7.2.2). Catalysed by carbamate kinase: arcC (HP15_3988).
Ammonia => L-Glutamine. ATP + L-Glutamate + Ammonia <=> ADP + Orthophosphate + L-Glutamine (R00253, EC 6.3.1.2). Catalysed by glutamine synthetase: HP15_942, HP15_428, HP15_3156.
L-Glutamate <=> Ammonia. L-Glutamate + NAD+ + H2O <=> 2-Oxoglutarate + Ammonia + NADH + H+ (R00243, EC 1.4.1.2). Catalysed by glutamate dehydrogenase: HP15_2689, HP15_2269.
L-Glutamate <=> Ammonia. L-Glutamate + NADP+ + H2O <=> 2-Oxoglutarate + Ammonia + NADPH + H+ (R00248, EC 1.4.1.13). Catalysed by glutamate synthase (NADPH) large chain: HP15_482; glutamate synthase (NADPH) small chain: HP15_483.
L-Glutamine => L-Glutamate. 2 L-Glutamate + NADP+ <=> L-Glutamine + 2-Oxoglutarate + NADPH + H+ (R00114, EC 1.4.1.13). Catalysed by glutamate synthase (NADPH) large chain: HP15_482; glutamate synthase (NADPH) small chain: HP15_483.
CO2 => HCO3-. HCO3- + H+ <=> CO2 + H2O (R10092, EC 4.2.1.1). Catalysed by carbonic anhydrase: HP15_2268.
HCO3- + Cyanate => Carbamate. Cyanate + H+ + HCO3- <=> CO2 + Carbamate (R03546, EC 4.2.1.104). Catalysed by cyanate lyase: HP15_1015.
2-Nitropropane => Nitrite. Ethylnitronate + Oxygen + Reduced FMN <=> Acetaldehyde + Nitrite + FMN + H2O (R00025, EC 1.13.12.16). Catalysed by nitronate monooxygenase: HP15_2901.
Formamide => Ammonia + Formate. Formamide + H2O <=> Formate + Ammonia (R00524, EC 3.5.1.49). Catalysed by formamidase: HP15_3651.

## Other genes on the map
HP15_1012: nitrate transporter component, NrtA [K15576]
HP15_1013: nitrate transport system permease protein [K15577]
HP15_1014: nitrate ABC transporter, ATPase subunits C and D [K15578; EC 7.3.2.4]
